One subsystem of EMBL GEMs Desulfovibrio africanus str Walvis Bay, a genome-scale metabolic model of Desulfovibrio africanus str Walvis Bay: 9 reactions and 6 genes.
The model file names no subsystems; reactions are grouped by the subsystem or pathway that their identifiers have in BiGG, VMH, KEGG or MetaCyc, so a group may be only a fragment of its pathway.

reaction | equation | compartment | EC | gene rule | PMID
Alanine glyoxylate aminotransferase  irreversible | L-Alanine + Glyoxylate <-> Glycine + Pyruvate | cytosol | 2.6.1.44 | WP_014258595.1 | -
Glycine hydroxymethyltransferase, reversible | L-Serine + 5,6,7,8-Tetrahydrofolate <-> Glycine + H2O + 5,10-Methylenetetrahydrofolate | cytosol | 2.1.2.1 | WP_014260377.1 | -
Glycine C-acetyltransferase | Acetyl-CoA + Glycine <-> L-2-Amino-3-oxobutanoate + CoA | cytosol | 2.3.1.37 | - | -
D-serine dehydrogenase | NADP+ + D-Serine <-> 2-Aminomalonate semialdehyde + H+ + NADPH | cytosol | - | WP_014259083.1 | -
L-serine dehydrogenase | NADP+ + L-Serine <-> 2-Aminomalonate semialdehyde + H+ + NADPH | cytosol | 1.1.1.276 | WP_014259083.1 | -
Glycerate kinase | ATP + (R)-Glycerate -> D-Glycerate 2-phosphate + ADP + H+ | cytosol | 2.7.1.31 | WP_014259424.1 | -
Phosphoserine phosphatase (L-serine) | H2O + O-Phospho-L-serine -> Phosphate + L-Serine | cytosol | 3.1.3.3 | WP_014259651.1 | -
L-serine deaminase | L-Serine -> Ammonium + Pyruvate | cytosol | 4.3.1.19 | WP_047170677.1 | -
D-serine deaminase | D-Serine -> Ammonium + Pyruvate | cytosol | 4.3.1.18 | WP_047170677.1 | -

Genes: WP_014258595.1, WP_014259083.1, WP_014260377.1, WP_014259424.1, WP_014259651.1, WP_047170677.1

Subsystem: Glycine and Serine Metabolism